Ece1
Organism: Rattus norvegicus (translated from human by orthology)
Modification: cleavage

Substrates and sites (the sources may list a subunit or partner of the modifying enzyme):
1. Edn1: Arg52 [HPRD; PMID 9595387]; Arg93 [HPRD; PMID 9595387]